Pathway: Atrazine degradation - Amycolatopsis mediterranei S699
KEGG pathway amm00791
Organism: Amycolatopsis mediterranei S699 (Prokaryotes > Bacteria > Actinomycetota > Amycolatopsis)
Projected from a reference pathway through KEGG orthologs, so not all of it need apply to this organism.
Class: Metabolism > Xenobiotics biodegradation and metabolism

## Reactions
- Urea => CO2. Urea + H2O <=> CO2 + 2 Ammonia (R00131, EC 3.5.1.5). Catalysed by urease subunit alpha: ureC (AMES_8319); urease subunit beta: ureB (AMES_8320); urease subunit gamma: ureA (AMES_8321).
- Urea => Urea-1-carboxylate. ATP + Urea + HCO3- <=> ADP + Orthophosphate + Urea-1-carboxylate (R00774, EC 6.3.4.6). Catalysed by urea/guanidine carboxylase: AMES_2607.
- Urea-1-carboxylate => CO2. Urea-1-carboxylate + H2O <=> 2 CO2 + 2 Ammonia (R00005, EC 3.5.1.54). Catalysed by allophanate hydrolase: amiE (AMES_2606).
- Urea => HCO3-. Urea + 2 H2O <=> HCO3- + 2 Ammonia (R13420, EC 3.5.1.5). Catalysed by urease subunit alpha: ureC; urease subunit beta: ureB; urease subunit gamma: ureA.
- ATP + Guanidine + HCO3- <=> ADP + Orthophosphate + Carboxyguanidine (R13626, EC 6.3.4.26). Catalysed by urea/guanidine carboxylase: AMES_2607.
